Protein lipoylation via exogenous pathway in Ascodesmis nigricans

Class: Protein modification. Proteins placed by automatic annotation (unreviewed entries).

Other members. Genes: EX30DRAFT_357774 (A0A4S2N4P4)
